Carbohydrate-active enzymes of one genome, by CAZy family (locus or protein name [GenBank protein]).
GlycosylTransferases (GT) in 1 proteins

GT2
  HU154_02615 [QKX37396.1]

This is Metamycoplasma hominis A136.